Organism: Calamus simplicifolius
Source: MapMan bin assignment (PLAZA 5.0)

Genes assigned to this bin (1):
- CALSI_Maker00008734

MapMan bin: Protein modification > phosphorylation > TKL protein kinase superfamily > RLCK-VIII receptor-like protein kinase families > receptor-like protein kinase (RLCK-VIII-sis)
Identifier: 18.4.1.38.2
Parent bin: Protein modification > phosphorylation > TKL protein kinase superfamily > RLCK-VIII receptor-like protein kinase families
